Organism: Blautia hansenii DSM 20583. Proteins placed by automatic annotation (unreviewed entries).

Member: phosphatidylglycerol--prolipoprotein diacylglyceryl transferase (EC 2.5.1.145). Genes: lgt (BLAHAN_04724, C9L5R6)
  L-cysteinyl-[prolipoprotein] + a 1,2-diacyl-sn-glycero-3-phospho-(1'-sn-glycerol) = an S-1,2-diacyl-sn-glyceryl-L-cysteinyl-[prolipoprotein] + sn-glycerol 1-phosphate + H(+) [RHEA:56712]

Pathway: lipoprotein biosynthesis (diacylglyceryl transfer) (protein modification) in Blautia hansenii DSM 20583.
